Organism: Oryza alta
Source: MapMan bin assignment (PLAZA 5.0)

Genes assigned to this bin (4):
GWHGAZTO080245 GWHGAZTO071369 GWHGAZTO030591 GWHGAZTO019701

MapMan bin: Redox homeostasis > thiol-based redox regulation > thioredoxin reductase activities > ferredoxin-dependent thioredoxin reductase (FTR) complex > subunit alpha
Identifier: 10.4.1.2.1
Parent bin: Redox homeostasis > thiol-based redox regulation > thioredoxin reductase activities > ferredoxin-dependent thioredoxin reductase (FTR) complex
